(R)-pantothenate biosynthesis in Micromonospora siamensis

Class: Cofactor biosynthesis. Proteins placed by automatic annotation (unreviewed entries).

Sub-pathway: (R)-pantoate from 3-methyl-2-oxobutanoate
Step 1 of 2: 3-methyl-2-oxobutanoate hydroxymethyltransferase (EC 2.1.2.11). Genes: panB (GA0074704_4713, A0A1C5JNC5)
  (6R)-5,10-methylene-5,6,7,8-tetrahydrofolate + 3-methyl-2-oxobutanoate + H2O = 2-dehydropantoate + (6S)-5,6,7,8-tetrahydrofolate [RHEA:11824]
Step 2 of 2: 2-dehydropantoate 2-reductase (EC 1.1.1.169). Genes: GA0074704_1347 (A0A1C5HAB5)
  (R)-pantoate + NADP(+) = 2-dehydropantoate + NADPH + H(+) [RHEA:16233]

Sub-pathway: beta-alanine from L-aspartate
Step 1 of 1: aspartate 1-decarboxylase (EC 4.1.1.11). Genes: panD (GA0074704_0231, A0A1C5GNX5)
  L-aspartate + H(+) = beta-alanine + CO2 [RHEA:19497]

Sub-pathway: (R)-pantothenate from (R)-pantoate and beta-alanine
Step 1 of 1: pantoate--beta-alanine ligase (AMP-forming) (EC 6.3.2.1). Genes: panC (GA0074704_0232, A0A1C5GNX9)
  (R)-pantoate + beta-alanine + ATP = (R)-pantothenate + AMP + diphosphate + H(+) [RHEA:10912]
